ecModel_batch_curated (Yeast-Species-GEMs, ec_Schizosaccharomyces_pombe_GEM): Glycerophospholipid metabolism (part 6 of 6)
Organism: Schizosaccharomyces pombe
697 reactions and 37 genes.

reaction | equation | compartment | EC | gene rule | PMID
arm_r_3281: TAG lipase (1-16:0, 2-18:1, 3-16:1), lipid particle (arm) | triglyceride (1-16:0, 2-18:1, 3-16:1) + H2O => pmet_r_3281 | lipid particle | - | YDJ8_SCHPO or YEX5_SCHPO or TLG3_SCHPO | -
r_3281No1: TAG lipase (1-16:0, 2-18:1, 3-16:1), lipid particle (No1) | 2.3721e-07 prot_P87056 [cytoplasm] + pmet_r_3281 [lipid particle] => H+ [lipid particle] + palmitoleate [lipid particle] + diglyceride (1-16:0, 2-18:1) [lipid particle] | several | - | YDJ8_SCHPO | -
r_3281No2: TAG lipase (1-16:0, 2-18:1, 3-16:1), lipid particle (No2) | 2.05e-05 prot_Q9Y827 [cytoplasm] + pmet_r_3281 [lipid particle] => H+ [lipid particle] + palmitoleate [lipid particle] + diglyceride (1-16:0, 2-18:1) [lipid particle] | several | - | YEX5_SCHPO | -
r_3281No3: TAG lipase (1-16:0, 2-18:1, 3-16:1), lipid particle (No3) | 5.623e-07 prot_Q9Y7P3 [cytoplasm] + pmet_r_3281 [lipid particle] => H+ [lipid particle] + palmitoleate [lipid particle] + diglyceride (1-16:0, 2-18:1) [lipid particle] | several | - | TLG3_SCHPO | -
arm_r_3282: TAG lipase (1-16:0, 2-18:1, 3-18:0), lipid particle (arm) | triglyceride (1-16:0, 2-18:1, 3-18:0) + H2O => pmet_r_3282 | lipid particle | - | YDJ8_SCHPO or YEX5_SCHPO or TLG3_SCHPO | -
r_3282No1: TAG lipase (1-16:0, 2-18:1, 3-18:0), lipid particle (No1) | 2.3721e-07 prot_P87056 [cytoplasm] + pmet_r_3282 [lipid particle] => H+ [lipid particle] + stearate [lipid particle] + diglyceride (1-16:0, 2-18:1) [lipid particle] | several | - | YDJ8_SCHPO | -
r_3282No2: TAG lipase (1-16:0, 2-18:1, 3-18:0), lipid particle (No2) | 2.05e-05 prot_Q9Y827 [cytoplasm] + pmet_r_3282 [lipid particle] => H+ [lipid particle] + stearate [lipid particle] + diglyceride (1-16:0, 2-18:1) [lipid particle] | several | - | YEX5_SCHPO | -
r_3282No3: TAG lipase (1-16:0, 2-18:1, 3-18:0), lipid particle (No3) | 5.623e-07 prot_Q9Y7P3 [cytoplasm] + pmet_r_3282 [lipid particle] => H+ [lipid particle] + stearate [lipid particle] + diglyceride (1-16:0, 2-18:1) [lipid particle] | several | - | TLG3_SCHPO | -
arm_r_3283: TAG lipase (1-16:0, 2-18:1, 3-18:1), lipid particle (arm) | triglyceride (1-16:0, 2-18:1, 3-18:1) + H2O => pmet_r_3283 | lipid particle | - | YDJ8_SCHPO or YEX5_SCHPO or TLG3_SCHPO | -
r_3283No1: TAG lipase (1-16:0, 2-18:1, 3-18:1), lipid particle (No1) | 2.3721e-07 prot_P87056 [cytoplasm] + pmet_r_3283 [lipid particle] => H+ [lipid particle] + oleate [lipid particle] + diglyceride (1-16:0, 2-18:1) [lipid particle] | several | - | YDJ8_SCHPO | -
r_3283No2: TAG lipase (1-16:0, 2-18:1, 3-18:1), lipid particle (No2) | 2.05e-05 prot_Q9Y827 [cytoplasm] + pmet_r_3283 [lipid particle] => H+ [lipid particle] + oleate [lipid particle] + diglyceride (1-16:0, 2-18:1) [lipid particle] | several | - | YEX5_SCHPO | -
r_3283No3: TAG lipase (1-16:0, 2-18:1, 3-18:1), lipid particle (No3) | 5.623e-07 prot_Q9Y7P3 [cytoplasm] + pmet_r_3283 [lipid particle] => H+ [lipid particle] + oleate [lipid particle] + diglyceride (1-16:0, 2-18:1) [lipid particle] | several | - | TLG3_SCHPO | -
arm_r_3284: TAG lipase (1-16:1, 2-18:1, 3-16:0), lipid particle (arm) | triglyceride (1-16:1, 2-18:1, 3-16:0) + H2O => pmet_r_3284 | lipid particle | - | YDJ8_SCHPO or YEX5_SCHPO or TLG3_SCHPO | -
r_3284No1: TAG lipase (1-16:1, 2-18:1, 3-16:0), lipid particle (No1) | 2.3721e-07 prot_P87056 [cytoplasm] + pmet_r_3284 [lipid particle] => H+ [lipid particle] + palmitate [lipid particle] + diglyceride (1-16:1, 2-18:1) [lipid particle] | several | - | YDJ8_SCHPO | -
r_3284No2: TAG lipase (1-16:1, 2-18:1, 3-16:0), lipid particle (No2) | 2.05e-05 prot_Q9Y827 [cytoplasm] + pmet_r_3284 [lipid particle] => H+ [lipid particle] + palmitate [lipid particle] + diglyceride (1-16:1, 2-18:1) [lipid particle] | several | - | YEX5_SCHPO | -
r_3284No3: TAG lipase (1-16:1, 2-18:1, 3-16:0), lipid particle (No3) | 5.623e-07 prot_Q9Y7P3 [cytoplasm] + pmet_r_3284 [lipid particle] => H+ [lipid particle] + palmitate [lipid particle] + diglyceride (1-16:1, 2-18:1) [lipid particle] | several | - | TLG3_SCHPO | -
arm_r_3285: TAG lipase (1-16:1, 2-18:1, 3-16:1), lipid particle (arm) | triglyceride (1-16:1, 2-18:1, 3-16:1) + H2O => pmet_r_3285 | lipid particle | - | YDJ8_SCHPO or YEX5_SCHPO or TLG3_SCHPO | -
r_3285No1: TAG lipase (1-16:1, 2-18:1, 3-16:1), lipid particle (No1) | 2.3721e-07 prot_P87056 [cytoplasm] + pmet_r_3285 [lipid particle] => H+ [lipid particle] + palmitoleate [lipid particle] + diglyceride (1-16:1, 2-18:1) [lipid particle] | several | - | YDJ8_SCHPO | -
r_3285No2: TAG lipase (1-16:1, 2-18:1, 3-16:1), lipid particle (No2) | 2.05e-05 prot_Q9Y827 [cytoplasm] + pmet_r_3285 [lipid particle] => H+ [lipid particle] + palmitoleate [lipid particle] + diglyceride (1-16:1, 2-18:1) [lipid particle] | several | - | YEX5_SCHPO | -
r_3285No3: TAG lipase (1-16:1, 2-18:1, 3-16:1), lipid particle (No3) | 5.623e-07 prot_Q9Y7P3 [cytoplasm] + pmet_r_3285 [lipid particle] => H+ [lipid particle] + palmitoleate [lipid particle] + diglyceride (1-16:1, 2-18:1) [lipid particle] | several | - | TLG3_SCHPO | -
arm_r_3286: TAG lipase (1-16:1, 2-18:1, 3-18:0), lipid particle (arm) | triglyceride (1-16:1, 2-18:1, 3-18:0) + H2O => pmet_r_3286 | lipid particle | - | YDJ8_SCHPO or YEX5_SCHPO or TLG3_SCHPO | -
r_3286No1: TAG lipase (1-16:1, 2-18:1, 3-18:0), lipid particle (No1) | 2.3721e-07 prot_P87056 [cytoplasm] + pmet_r_3286 [lipid particle] => H+ [lipid particle] + stearate [lipid particle] + diglyceride (1-16:1, 2-18:1) [lipid particle] | several | - | YDJ8_SCHPO | -
r_3286No2: TAG lipase (1-16:1, 2-18:1, 3-18:0), lipid particle (No2) | 2.05e-05 prot_Q9Y827 [cytoplasm] + pmet_r_3286 [lipid particle] => H+ [lipid particle] + stearate [lipid particle] + diglyceride (1-16:1, 2-18:1) [lipid particle] | several | - | YEX5_SCHPO | -
r_3286No3: TAG lipase (1-16:1, 2-18:1, 3-18:0), lipid particle (No3) | 5.623e-07 prot_Q9Y7P3 [cytoplasm] + pmet_r_3286 [lipid particle] => H+ [lipid particle] + stearate [lipid particle] + diglyceride (1-16:1, 2-18:1) [lipid particle] | several | - | TLG3_SCHPO | -
arm_r_3287: TAG lipase (1-16:1, 2-18:1, 3-18:1), lipid particle (arm) | triglyceride (1-16:1, 2-18:1, 3-18:1) + H2O => pmet_r_3287 | lipid particle | - | YDJ8_SCHPO or YEX5_SCHPO or TLG3_SCHPO | -
r_3287No1: TAG lipase (1-16:1, 2-18:1, 3-18:1), lipid particle (No1) | 2.3721e-07 prot_P87056 [cytoplasm] + pmet_r_3287 [lipid particle] => H+ [lipid particle] + oleate [lipid particle] + diglyceride (1-16:1, 2-18:1) [lipid particle] | several | - | YDJ8_SCHPO | -
r_3287No2: TAG lipase (1-16:1, 2-18:1, 3-18:1), lipid particle (No2) | 2.05e-05 prot_Q9Y827 [cytoplasm] + pmet_r_3287 [lipid particle] => H+ [lipid particle] + oleate [lipid particle] + diglyceride (1-16:1, 2-18:1) [lipid particle] | several | - | YEX5_SCHPO | -
r_3287No3: TAG lipase (1-16:1, 2-18:1, 3-18:1), lipid particle (No3) | 5.623e-07 prot_Q9Y7P3 [cytoplasm] + pmet_r_3287 [lipid particle] => H+ [lipid particle] + oleate [lipid particle] + diglyceride (1-16:1, 2-18:1) [lipid particle] | several | - | TLG3_SCHPO | -
arm_r_3288: TAG lipase (1-18:0, 2-18:1, 3-16:0), lipid particle (arm) | triglyceride (1-18:0, 2-18:1, 3-16:0) + H2O => pmet_r_3288 | lipid particle | - | YDJ8_SCHPO or YEX5_SCHPO or TLG3_SCHPO | -
r_3288No1: TAG lipase (1-18:0, 2-18:1, 3-16:0), lipid particle (No1) | 2.3721e-07 prot_P87056 [cytoplasm] + pmet_r_3288 [lipid particle] => H+ [lipid particle] + palmitate [lipid particle] + diglyceride (1-18:0, 2-18:1) [lipid particle] | several | - | YDJ8_SCHPO | -
r_3288No2: TAG lipase (1-18:0, 2-18:1, 3-16:0), lipid particle (No2) | 2.05e-05 prot_Q9Y827 [cytoplasm] + pmet_r_3288 [lipid particle] => H+ [lipid particle] + palmitate [lipid particle] + diglyceride (1-18:0, 2-18:1) [lipid particle] | several | - | YEX5_SCHPO | -
r_3288No3: TAG lipase (1-18:0, 2-18:1, 3-16:0), lipid particle (No3) | 5.623e-07 prot_Q9Y7P3 [cytoplasm] + pmet_r_3288 [lipid particle] => H+ [lipid particle] + palmitate [lipid particle] + diglyceride (1-18:0, 2-18:1) [lipid particle] | several | - | TLG3_SCHPO | -
arm_r_3289: TAG lipase (1-18:0, 2-18:1, 3-16:1), lipid particle (arm) | triglyceride (1-18:0, 2-18:1, 3-16:1) + H2O => pmet_r_3289 | lipid particle | - | YDJ8_SCHPO or YEX5_SCHPO or TLG3_SCHPO | -
r_3289No1: TAG lipase (1-18:0, 2-18:1, 3-16:1), lipid particle (No1) | 2.3721e-07 prot_P87056 [cytoplasm] + pmet_r_3289 [lipid particle] => H+ [lipid particle] + palmitoleate [lipid particle] + diglyceride (1-18:0, 2-18:1) [lipid particle] | several | - | YDJ8_SCHPO | -
r_3289No2: TAG lipase (1-18:0, 2-18:1, 3-16:1), lipid particle (No2) | 2.05e-05 prot_Q9Y827 [cytoplasm] + pmet_r_3289 [lipid particle] => H+ [lipid particle] + palmitoleate [lipid particle] + diglyceride (1-18:0, 2-18:1) [lipid particle] | several | - | YEX5_SCHPO | -
r_3289No3: TAG lipase (1-18:0, 2-18:1, 3-16:1), lipid particle (No3) | 5.623e-07 prot_Q9Y7P3 [cytoplasm] + pmet_r_3289 [lipid particle] => H+ [lipid particle] + palmitoleate [lipid particle] + diglyceride (1-18:0, 2-18:1) [lipid particle] | several | - | TLG3_SCHPO | -
arm_r_3290: TAG lipase (1-18:0, 2-18:1, 3-18:0), lipid particle (arm) | triglyceride (1-18:0, 2-18:1, 3-18:0) + H2O => pmet_r_3290 | lipid particle | - | YDJ8_SCHPO or YEX5_SCHPO or TLG3_SCHPO | -
r_3290No1: TAG lipase (1-18:0, 2-18:1, 3-18:0), lipid particle (No1) | 2.3721e-07 prot_P87056 [cytoplasm] + pmet_r_3290 [lipid particle] => H+ [lipid particle] + stearate [lipid particle] + diglyceride (1-18:0, 2-18:1) [lipid particle] | several | - | YDJ8_SCHPO | -
r_3290No2: TAG lipase (1-18:0, 2-18:1, 3-18:0), lipid particle (No2) | 2.05e-05 prot_Q9Y827 [cytoplasm] + pmet_r_3290 [lipid particle] => H+ [lipid particle] + stearate [lipid particle] + diglyceride (1-18:0, 2-18:1) [lipid particle] | several | - | YEX5_SCHPO | -
r_3290No3: TAG lipase (1-18:0, 2-18:1, 3-18:0), lipid particle (No3) | 5.623e-07 prot_Q9Y7P3 [cytoplasm] + pmet_r_3290 [lipid particle] => H+ [lipid particle] + stearate [lipid particle] + diglyceride (1-18:0, 2-18:1) [lipid particle] | several | - | TLG3_SCHPO | -
arm_r_3291: TAG lipase (1-18:0, 2-18:1, 3-18:1), lipid particle (arm) | triglyceride (1-18:0, 2-18:1, 3-18:1) + H2O => pmet_r_3291 | lipid particle | - | YDJ8_SCHPO or YEX5_SCHPO or TLG3_SCHPO | -
r_3291No1: TAG lipase (1-18:0, 2-18:1, 3-18:1), lipid particle (No1) | 2.3721e-07 prot_P87056 [cytoplasm] + pmet_r_3291 [lipid particle] => H+ [lipid particle] + oleate [lipid particle] + diglyceride (1-18:0, 2-18:1) [lipid particle] | several | - | YDJ8_SCHPO | -
r_3291No2: TAG lipase (1-18:0, 2-18:1, 3-18:1), lipid particle (No2) | 2.05e-05 prot_Q9Y827 [cytoplasm] + pmet_r_3291 [lipid particle] => H+ [lipid particle] + oleate [lipid particle] + diglyceride (1-18:0, 2-18:1) [lipid particle] | several | - | YEX5_SCHPO | -
r_3291No3: TAG lipase (1-18:0, 2-18:1, 3-18:1), lipid particle (No3) | 5.623e-07 prot_Q9Y7P3 [cytoplasm] + pmet_r_3291 [lipid particle] => H+ [lipid particle] + oleate [lipid particle] + diglyceride (1-18:0, 2-18:1) [lipid particle] | several | - | TLG3_SCHPO | -
arm_r_3292: TAG lipase (1-18:1, 2-18:1, 3-16:0), lipid particle (arm) | triglyceride (1-18:1, 2-18:1, 3-16:0) + H2O => pmet_r_3292 | lipid particle | - | YDJ8_SCHPO or YEX5_SCHPO or TLG3_SCHPO | -
r_3292No1: TAG lipase (1-18:1, 2-18:1, 3-16:0), lipid particle (No1) | 2.3721e-07 prot_P87056 [cytoplasm] + pmet_r_3292 [lipid particle] => H+ [lipid particle] + palmitate [lipid particle] + diglyceride (1-18:1, 2-18:1) [lipid particle] | several | - | YDJ8_SCHPO | -
r_3292No2: TAG lipase (1-18:1, 2-18:1, 3-16:0), lipid particle (No2) | 2.05e-05 prot_Q9Y827 [cytoplasm] + pmet_r_3292 [lipid particle] => H+ [lipid particle] + palmitate [lipid particle] + diglyceride (1-18:1, 2-18:1) [lipid particle] | several | - | YEX5_SCHPO | -
r_3292No3: TAG lipase (1-18:1, 2-18:1, 3-16:0), lipid particle (No3) | 5.623e-07 prot_Q9Y7P3 [cytoplasm] + pmet_r_3292 [lipid particle] => H+ [lipid particle] + palmitate [lipid particle] + diglyceride (1-18:1, 2-18:1) [lipid particle] | several | - | TLG3_SCHPO | -
arm_r_3293: TAG lipase (1-18:1, 2-18:1, 3-16:1), lipid particle (arm) | triglyceride (1-18:1, 2-18:1, 3-16:1) + H2O => pmet_r_3293 | lipid particle | - | YDJ8_SCHPO or YEX5_SCHPO or TLG3_SCHPO | -
r_3293No1: TAG lipase (1-18:1, 2-18:1, 3-16:1), lipid particle (No1) | 2.3721e-07 prot_P87056 [cytoplasm] + pmet_r_3293 [lipid particle] => H+ [lipid particle] + palmitoleate [lipid particle] + diglyceride (1-18:1, 2-18:1) [lipid particle] | several | - | YDJ8_SCHPO | -
r_3293No2: TAG lipase (1-18:1, 2-18:1, 3-16:1), lipid particle (No2) | 2.05e-05 prot_Q9Y827 [cytoplasm] + pmet_r_3293 [lipid particle] => H+ [lipid particle] + palmitoleate [lipid particle] + diglyceride (1-18:1, 2-18:1) [lipid particle] | several | - | YEX5_SCHPO | -
r_3293No3: TAG lipase (1-18:1, 2-18:1, 3-16:1), lipid particle (No3) | 5.623e-07 prot_Q9Y7P3 [cytoplasm] + pmet_r_3293 [lipid particle] => H+ [lipid particle] + palmitoleate [lipid particle] + diglyceride (1-18:1, 2-18:1) [lipid particle] | several | - | TLG3_SCHPO | -
arm_r_3294: TAG lipase (1-18:1, 2-18:1, 3-18:0), lipid particle (arm) | triglyceride (1-18:1, 2-18:1, 3-18:0) + H2O => pmet_r_3294 | lipid particle | - | YDJ8_SCHPO or YEX5_SCHPO or TLG3_SCHPO | -
r_3294No1: TAG lipase (1-18:1, 2-18:1, 3-18:0), lipid particle (No1) | 2.3721e-07 prot_P87056 [cytoplasm] + pmet_r_3294 [lipid particle] => H+ [lipid particle] + stearate [lipid particle] + diglyceride (1-18:1, 2-18:1) [lipid particle] | several | - | YDJ8_SCHPO | -
r_3294No2: TAG lipase (1-18:1, 2-18:1, 3-18:0), lipid particle (No2) | 2.05e-05 prot_Q9Y827 [cytoplasm] + pmet_r_3294 [lipid particle] => H+ [lipid particle] + stearate [lipid particle] + diglyceride (1-18:1, 2-18:1) [lipid particle] | several | - | YEX5_SCHPO | -
r_3294No3: TAG lipase (1-18:1, 2-18:1, 3-18:0), lipid particle (No3) | 5.623e-07 prot_Q9Y7P3 [cytoplasm] + pmet_r_3294 [lipid particle] => H+ [lipid particle] + stearate [lipid particle] + diglyceride (1-18:1, 2-18:1) [lipid particle] | several | - | TLG3_SCHPO | -
arm_r_3295: TAG lipase (1-18:1, 2-18:1, 3-18:1), lipid particle (arm) | triglyceride (1-18:1, 2-18:1, 3-18:1) + H2O => pmet_r_3295 | lipid particle | - | YDJ8_SCHPO or YEX5_SCHPO or TLG3_SCHPO | -
r_3295No1: TAG lipase (1-18:1, 2-18:1, 3-18:1), lipid particle (No1) | 2.3721e-07 prot_P87056 [cytoplasm] + pmet_r_3295 [lipid particle] => H+ [lipid particle] + oleate [lipid particle] + diglyceride (1-18:1, 2-18:1) [lipid particle] | several | - | YDJ8_SCHPO | -
r_3295No2: TAG lipase (1-18:1, 2-18:1, 3-18:1), lipid particle (No2) | 2.05e-05 prot_Q9Y827 [cytoplasm] + pmet_r_3295 [lipid particle] => H+ [lipid particle] + oleate [lipid particle] + diglyceride (1-18:1, 2-18:1) [lipid particle] | several | - | YEX5_SCHPO | -
r_3295No3: TAG lipase (1-18:1, 2-18:1, 3-18:1), lipid particle (No3) | 5.623e-07 prot_Q9Y7P3 [cytoplasm] + pmet_r_3295 [lipid particle] => H+ [lipid particle] + oleate [lipid particle] + diglyceride (1-18:1, 2-18:1) [lipid particle] | several | - | TLG3_SCHPO | -
r_3316No1: PC phospholipase A2 (1-16:0, 2-16:1), lipid particle (No1) | H2O [lipid particle] + phosphatidylcholine (1-16:0, 2-16:1) [lipid particle] + 2.05e-05 prot_Q9Y827 [cytoplasm] => H+ [lipid particle] + palmitoleate [lipid particle] + 1-acylglycerophosphocholine (16:0) [lipid particle] | several | - | YEX5_SCHPO | -
r_3317No1: PC phospholipase A2 (1-16:1, 2-16:1), lipid particle (No1) | H2O [lipid particle] + phosphatidylcholine (1-16:1, 2-16:1) [lipid particle] + 2.05e-05 prot_Q9Y827 [cytoplasm] => H+ [lipid particle] + palmitoleate [lipid particle] + 1-acylglycerophosphocholine (16:1) [lipid particle] | several | - | YEX5_SCHPO | -
r_3318No1: PC phospholipase A2 (1-18:0, 2-16:1), lipid particle (No1) | H2O [lipid particle] + phosphatidylcholine (1-18:0, 2-16:1) [lipid particle] + 2.05e-05 prot_Q9Y827 [cytoplasm] => H+ [lipid particle] + palmitoleate [lipid particle] + 1-acylglycerophosphocholine (18:0) [lipid particle] | several | - | YEX5_SCHPO | -
r_3319No1: PC phospholipase A2 (1-18:1, 2-16:1), lipid particle (No1) | H2O [lipid particle] + phosphatidylcholine (1-18:1, 2-16:1) [lipid particle] + 2.05e-05 prot_Q9Y827 [cytoplasm] => H+ [lipid particle] + palmitoleate [lipid particle] + 1-acylglycerophosphocholine (18:1) [lipid particle] | several | - | YEX5_SCHPO | -
r_3320No1: PC phospholipase A2 (1-16:0, 2-18:1), lipid particle (No1) | H2O [lipid particle] + phosphatidylcholine (1-16:0, 2-18:1) [lipid particle] + 2.05e-05 prot_Q9Y827 [cytoplasm] => H+ [lipid particle] + oleate [lipid particle] + 1-acylglycerophosphocholine (16:0) [lipid particle] | several | - | YEX5_SCHPO | -
r_3321No1: PC phospholipase A2 (1-16:1, 2-18:1), lipid particle (No1) | H2O [lipid particle] + phosphatidylcholine (1-16:1, 2-18:1) [lipid particle] + 2.05e-05 prot_Q9Y827 [cytoplasm] => H+ [lipid particle] + oleate [lipid particle] + 1-acylglycerophosphocholine (16:1) [lipid particle] | several | - | YEX5_SCHPO | -
r_3322No1: PC phospholipase A2 (1-18:0, 2-18:1), lipid particle (No1) | H2O [lipid particle] + phosphatidylcholine (1-18:0, 2-18:1) [lipid particle] + 2.05e-05 prot_Q9Y827 [cytoplasm] => H+ [lipid particle] + oleate [lipid particle] + 1-acylglycerophosphocholine (18:0) [lipid particle] | several | - | YEX5_SCHPO | -
r_3323No1: PC phospholipase A2 (1-18:1, 2-18:1), lipid particle (No1) | H2O [lipid particle] + phosphatidylcholine (1-18:1, 2-18:1) [lipid particle] + 2.05e-05 prot_Q9Y827 [cytoplasm] => H+ [lipid particle] + oleate [lipid particle] + 1-acylglycerophosphocholine (18:1) [lipid particle] | several | - | YEX5_SCHPO | -
r_3324No1: PE phospholipase A2 (1-16:0, 2-16:1), lipid particle (No1) | H2O [lipid particle] + phosphatidylethanolamine (1-16:0, 2-16:1) [lipid particle] + 2.05e-05 prot_Q9Y827 [cytoplasm] => H+ [lipid particle] + palmitoleate [lipid particle] + 1-acylglycerophosphoethanolamine (16:0) [lipid particle] | several | - | YEX5_SCHPO | -
r_3325No1: PE phospholipase A2 (1-16:1, 2-16:1), lipid particle (No1) | H2O [lipid particle] + phosphatidylethanolamine (1-16:1, 2-16:1) [lipid particle] + 2.05e-05 prot_Q9Y827 [cytoplasm] => H+ [lipid particle] + palmitoleate [lipid particle] + 1-acylglycerophosphoethanolamine (16:1) [lipid particle] | several | - | YEX5_SCHPO | -
r_3326No1: PE phospholipase A2 (1-18:0, 2-16:1), lipid particle (No1) | H2O [lipid particle] + phosphatidylethanolamine (1-18:0, 2-16:1) [lipid particle] + 2.05e-05 prot_Q9Y827 [cytoplasm] => H+ [lipid particle] + palmitoleate [lipid particle] + 1-acylglycerophosphoethanolamine (18:0) [lipid particle] | several | - | YEX5_SCHPO | -
r_3327No1: PE phospholipase A2 (1-18:1, 2-16:1), lipid particle (No1) | H2O [lipid particle] + phosphatidylethanolamine (1-18:1, 2-16:1) [lipid particle] + 2.05e-05 prot_Q9Y827 [cytoplasm] => H+ [lipid particle] + palmitoleate [lipid particle] + 1-acylglycerophosphoethanolamine (18:1) [lipid particle] | several | - | YEX5_SCHPO | -
r_3328No1: PE phospholipase A2 (1-16:0, 2-18:1), lipid particle (No1) | H2O [lipid particle] + phosphatidylethanolamine (1-16:0, 2-18:1) [lipid particle] + 2.05e-05 prot_Q9Y827 [cytoplasm] => H+ [lipid particle] + oleate [lipid particle] + 1-acylglycerophosphoethanolamine (16:0) [lipid particle] | several | - | YEX5_SCHPO | -
r_3329No1: PE phospholipase A2 (1-16:1, 2-18:1), lipid particle (No1) | H2O [lipid particle] + phosphatidylethanolamine (1-16:1, 2-18:1) [lipid particle] + 2.05e-05 prot_Q9Y827 [cytoplasm] => H+ [lipid particle] + oleate [lipid particle] + 1-acylglycerophosphoethanolamine (16:1) [lipid particle] | several | - | YEX5_SCHPO | -
r_3330No1: PE phospholipase A2 (1-18:0, 2-18:1), lipid particle (No1) | H2O [lipid particle] + phosphatidylethanolamine (1-18:0, 2-18:1) [lipid particle] + 2.05e-05 prot_Q9Y827 [cytoplasm] => H+ [lipid particle] + oleate [lipid particle] + 1-acylglycerophosphoethanolamine (18:0) [lipid particle] | several | - | YEX5_SCHPO | -
r_3331No1: PE phospholipase A2 (1-18:1, 2-18:1), lipid particle (No1) | H2O [lipid particle] + phosphatidylethanolamine (1-18:1, 2-18:1) [lipid particle] + 2.05e-05 prot_Q9Y827 [cytoplasm] => H+ [lipid particle] + oleate [lipid particle] + 1-acylglycerophosphoethanolamine (18:1) [lipid particle] | several | - | YEX5_SCHPO | -
r_0490No1: glycerol-3-phosphate dehydrogenase (fad) (No1) | FAD [mitochondrion] + glycerol 3-phosphate [mitochondrion] + 7.6628e-05 prot_O14400 [cytoplasm] => dihydroxyacetone phosphate [mitochondrion] + FADH2 [mitochondrion] | several | - | GPDM_SCHPO | -
arm_r_0492: glycerol-3-phosphate dehydrogenase (NAD) (arm) | dihydroxyacetone phosphate + H+ + NADH => pmet_r_0492 | mitochondrion | - | GPD1_SCHPO or GPD2_SCHPO | -
r_0492No1: glycerol-3-phosphate dehydrogenase (NAD) (No1) | 7.1225e-07 prot_P21696 [cytoplasm] + pmet_r_0492 [mitochondrion] => glycerol 3-phosphate [mitochondrion] + NAD [mitochondrion] | several | - | GPD1_SCHPO | -
r_0492No2: glycerol-3-phosphate dehydrogenase (NAD) (No2) | 7.1225e-07 prot_Q09845 [cytoplasm] + pmet_r_0492 [mitochondrion] => glycerol 3-phosphate [mitochondrion] + NAD [mitochondrion] | several | - | GPD2_SCHPO | -
r_2440No1: CDP-diacylglycerol synthase (1-16:0, 2-16:1), mitochondrial membrane (No1) | phosphatidate (1-16:0, 2-16:1) [mitochondrial membrane] + CTP [mitochondrial membrane] + H+ [mitochondrial membrane] + 3.1141e-05 prot_Q9P381 [cytoplasm] => diphosphate [mitochondrial membrane] + CDP-diacylglycerol (1-16:0, 2-16:1) [mitochondrial membrane] | several | - | CDSH_SCHPO | -
r_2536No1: phosphatidylglycerolphosphate synthase (1-16:0, 2-16:1), mitochondrial membrane (No1) | CDP-diacylglycerol (1-16:0, 2-16:1) [mitochondrial membrane] + glycerol 3-phosphate [mitochondrial membrane] + 0.00011871 prot_Q9HDW1 [cytoplasm] => H+ [mitochondrial membrane] + CMP [mitochondrial membrane] + 3-(3-sn-phosphatidyl)-sn-glycerol 1-phosphate (1-16:0, 2-16:1) [mitochondrial membrane] | several | - | PGPS1_SCHPO | -
r_2542No1: PGP phosphatase (1-16:0, 2-16:1), mitochondrial membrane (No1) | 3-(3-sn-phosphatidyl)-sn-glycerol 1-phosphate (1-16:0, 2-16:1) [mitochondrial membrane] + H2O [mitochondrial membrane] + 2.5253e-05 prot_Q9Y7U3 [cytoplasm] => phosphatidylglycerol (1-16:0, 2-16:1) [mitochondrial membrane] + phosphate [mitochondrial membrane] | several | - | GEP4_SCHPO | -
r_3098No1: PG phospholipase C (1-16:0, 2-16:1), mitochondrial membrane (No1) | H2O [mitochondrial membrane] + phosphatidylglycerol (1-16:0, 2-16:1) [mitochondrial membrane] + 1.3228e-05 prot_O14169 [cytoplasm] => H+ [mitochondrial membrane] + glycerol 3-phosphate [mitochondrial membrane] + diglyceride (1-16:0, 2-16:1) [mitochondrial membrane] | several | - | PGC1_SCHPO | -
r_2537No1: phosphatidylglycerolphosphate synthase (1-16:1, 2-16:1), mitochondrial membrane (No1) | CDP-diacylglycerol (1-16:1, 2-16:1) [mitochondrial membrane] + glycerol 3-phosphate [mitochondrial membrane] + 0.00011871 prot_Q9HDW1 [cytoplasm] => H+ [mitochondrial membrane] + CMP [mitochondrial membrane] + 3-(3-sn-phosphatidyl)-sn-glycerol 1-phosphate (1-16:1, 2-16:1) [mitochondrial membrane] | several | - | PGPS1_SCHPO | -
r_2543No1: PGP phosphatase (1-16:1, 2-16:1), mitochondrial membrane (No1) | 3-(3-sn-phosphatidyl)-sn-glycerol 1-phosphate (1-16:1, 2-16:1) [mitochondrial membrane] + H2O [mitochondrial membrane] + 2.5253e-05 prot_Q9Y7U3 [cytoplasm] => phosphate [mitochondrial membrane] + phosphatidylglycerol (1-16:1, 2-16:1) [mitochondrial membrane] | several | - | GEP4_SCHPO | -
r_3099No1: PG phospholipase C (1-16:1, 2-16:1), mitochondrial membrane (No1) | H2O [mitochondrial membrane] + phosphatidylglycerol (1-16:1, 2-16:1) [mitochondrial membrane] + 1.3228e-05 prot_O14169 [cytoplasm] => H+ [mitochondrial membrane] + glycerol 3-phosphate [mitochondrial membrane] + diglyceride (1-16:1, 2-16:1) [mitochondrial membrane] | several | - | PGC1_SCHPO | -
r_2538No1: phosphatidylglycerolphosphate synthase (1-18:0, 2-16:1), mitochondrial membrane (No1) | CDP-diacylglycerol (1-18:0, 2-16:1) [mitochondrial membrane] + glycerol 3-phosphate [mitochondrial membrane] + 0.00011871 prot_Q9HDW1 [cytoplasm] => H+ [mitochondrial membrane] + CMP [mitochondrial membrane] + 3-(3-sn-phosphatidyl)-sn-glycerol 1-phosphate (1-18:0, 2-16:1) [mitochondrial membrane] | several | - | PGPS1_SCHPO | -
r_2544No1: PGP phosphatase (1-18:0, 2-16:1), mitochondrial membrane (No1) | 3-(3-sn-phosphatidyl)-sn-glycerol 1-phosphate (1-18:0, 2-16:1) [mitochondrial membrane] + H2O [mitochondrial membrane] + 2.5253e-05 prot_Q9Y7U3 [cytoplasm] => phosphate [mitochondrial membrane] + phosphatidylglycerol (1-18:0, 2-16:1) [mitochondrial membrane] | several | - | GEP4_SCHPO | -
r_3100No1: PG phospholipase C (1-18:0, 2-16:1), mitochondrial membrane (No1) | H2O [mitochondrial membrane] + phosphatidylglycerol (1-18:0, 2-16:1) [mitochondrial membrane] + 1.3228e-05 prot_O14169 [cytoplasm] => H+ [mitochondrial membrane] + glycerol 3-phosphate [mitochondrial membrane] + diglyceride (1-18:0, 2-16:1) [mitochondrial membrane] | several | - | PGC1_SCHPO | -
r_2539No1: phosphatidylglycerolphosphate synthase (1-18:1, 2-16:1), mitochondrial membrane (No1) | CDP-diacylglycerol (1-18:1, 2-16:1) [mitochondrial membrane] + glycerol 3-phosphate [mitochondrial membrane] + 0.00011871 prot_Q9HDW1 [cytoplasm] => H+ [mitochondrial membrane] + CMP [mitochondrial membrane] + 3-(3-sn-phosphatidyl)-sn-glycerol 1-phosphate (1-18:1, 2-16:1) [mitochondrial membrane] | several | - | PGPS1_SCHPO | -
r_2545No1: PGP phosphatase (1-18:1, 2-16:1), mitochondrial membrane (No1) | 3-(3-sn-phosphatidyl)-sn-glycerol 1-phosphate (1-18:1, 2-16:1) [mitochondrial membrane] + H2O [mitochondrial membrane] + 2.5253e-05 prot_Q9Y7U3 [cytoplasm] => phosphate [mitochondrial membrane] + phosphatidylglycerol (1-18:1, 2-16:1) [mitochondrial membrane] | several | - | GEP4_SCHPO | -
r_3101No1: PG phospholipase C (1-18:1, 2-16:1), mitochondrial membrane (No1) | H2O [mitochondrial membrane] + phosphatidylglycerol (1-18:1, 2-16:1) [mitochondrial membrane] + 1.3228e-05 prot_O14169 [cytoplasm] => H+ [mitochondrial membrane] + glycerol 3-phosphate [mitochondrial membrane] + diglyceride (1-18:1, 2-16:1) [mitochondrial membrane] | several | - | PGC1_SCHPO | -
r_2540No1: phosphatidylglycerolphosphate synthase (1-16:0, 2-18:1), mitochondrial membrane (No1) | CDP-diacylglycerol (1-16:0, 2-18:1) [mitochondrial membrane] + glycerol 3-phosphate [mitochondrial membrane] + 0.00011871 prot_Q9HDW1 [cytoplasm] => H+ [mitochondrial membrane] + CMP [mitochondrial membrane] + 3-(3-sn-phosphatidyl)-sn-glycerol 1-phosphate (1-16:0, 2-18:1) [mitochondrial membrane] | several | - | PGPS1_SCHPO | -
r_2546No1: PGP phosphatase (1-16:0, 2-18:1), mitochondrial membrane (No1) | 3-(3-sn-phosphatidyl)-sn-glycerol 1-phosphate (1-16:0, 2-18:1) [mitochondrial membrane] + H2O [mitochondrial membrane] + 2.5253e-05 prot_Q9Y7U3 [cytoplasm] => phosphate [mitochondrial membrane] + phosphatidylglycerol (1-16:0, 2-18:1) [mitochondrial membrane] | several | - | GEP4_SCHPO | -
r_3102No1: PG phospholipase C (1-16:0, 2-18:1), mitochondrial membrane (No1) | H2O [mitochondrial membrane] + phosphatidylglycerol (1-16:0, 2-18:1) [mitochondrial membrane] + 1.3228e-05 prot_O14169 [cytoplasm] => H+ [mitochondrial membrane] + glycerol 3-phosphate [mitochondrial membrane] + diglyceride (1-16:0, 2-18:1) [mitochondrial membrane] | several | - | PGC1_SCHPO | -
r_2541No1: phosphatidylglycerolphosphate synthase (1-16:1, 2-18:1), mitochondrial membrane (No1) | CDP-diacylglycerol (1-16:1, 2-18:1) [mitochondrial membrane] + glycerol 3-phosphate [mitochondrial membrane] + 0.00011871 prot_Q9HDW1 [cytoplasm] => H+ [mitochondrial membrane] + CMP [mitochondrial membrane] + 3-(3-sn-phosphatidyl)-sn-glycerol 1-phosphate (1-16:1, 2-18:1) [mitochondrial membrane] | several | - | PGPS1_SCHPO | -
r_2547No1: PGP phosphatase (1-16:1, 2-18:1), mitochondrial membrane (No1) | 3-(3-sn-phosphatidyl)-sn-glycerol 1-phosphate (1-16:1, 2-18:1) [mitochondrial membrane] + H2O [mitochondrial membrane] + 2.5253e-05 prot_Q9Y7U3 [cytoplasm] => phosphate [mitochondrial membrane] + phosphatidylglycerol (1-16:1, 2-18:1) [mitochondrial membrane] | several | - | GEP4_SCHPO | -
r_3103No1: PG phospholipase C (1-16:1, 2-18:1), mitochondrial membrane (No1) | H2O [mitochondrial membrane] + phosphatidylglycerol (1-16:1, 2-18:1) [mitochondrial membrane] + 1.3228e-05 prot_O14169 [cytoplasm] => H+ [mitochondrial membrane] + glycerol 3-phosphate [mitochondrial membrane] + diglyceride (1-16:1, 2-18:1) [mitochondrial membrane] | several | - | PGC1_SCHPO | -
r_2440_REVNo1: CDP-diacylglycerol synthase (1-16:0, 2-16:1), mitochondrial membrane (reversible) (No1) | diphosphate [mitochondrial membrane] + CDP-diacylglycerol (1-16:0, 2-16:1) [mitochondrial membrane] + 3.1141e-05 prot_Q9P381 [cytoplasm] => phosphatidate (1-16:0, 2-16:1) [mitochondrial membrane] + CTP [mitochondrial membrane] + H+ [mitochondrial membrane] | several | - | CDSH_SCHPO | -
r_2441No1: CDP-diacylglycerol synthase (1-16:1, 2-16:1), mitochondrial membrane (No1) | CTP [mitochondrial membrane] + H+ [mitochondrial membrane] + phosphatidate (1-16:1, 2-16:1) [mitochondrial membrane] + 3.1141e-05 prot_Q9P381 [cytoplasm] => diphosphate [mitochondrial membrane] + CDP-diacylglycerol (1-16:1, 2-16:1) [mitochondrial membrane] | several | - | CDSH_SCHPO | -
r_2441_REVNo1: CDP-diacylglycerol synthase (1-16:1, 2-16:1), mitochondrial membrane (reversible) (No1) | diphosphate [mitochondrial membrane] + CDP-diacylglycerol (1-16:1, 2-16:1) [mitochondrial membrane] + 3.1141e-05 prot_Q9P381 [cytoplasm] => CTP [mitochondrial membrane] + H+ [mitochondrial membrane] + phosphatidate (1-16:1, 2-16:1) [mitochondrial membrane] | several | - | CDSH_SCHPO | -
r_2442No1: CDP-diacylglycerol synthase (1-18:0, 2-16:1), mitochondrial membrane (No1) | CTP [mitochondrial membrane] + H+ [mitochondrial membrane] + phosphatidate (1-18:0, 2-16:1) [mitochondrial membrane] + 3.1141e-05 prot_Q9P381 [cytoplasm] => diphosphate [mitochondrial membrane] + CDP-diacylglycerol (1-18:0, 2-16:1) [mitochondrial membrane] | several | - | CDSH_SCHPO | -
r_2442_REVNo1: CDP-diacylglycerol synthase (1-18:0, 2-16:1), mitochondrial membrane (reversible) (No1) | diphosphate [mitochondrial membrane] + CDP-diacylglycerol (1-18:0, 2-16:1) [mitochondrial membrane] + 3.1141e-05 prot_Q9P381 [cytoplasm] => CTP [mitochondrial membrane] + H+ [mitochondrial membrane] + phosphatidate (1-18:0, 2-16:1) [mitochondrial membrane] | several | - | CDSH_SCHPO | -
r_2443No1: CDP-diacylglycerol synthase (1-18:1, 2-16:1), mitochondrial membrane (No1) | CTP [mitochondrial membrane] + H+ [mitochondrial membrane] + phosphatidate (1-18:1, 2-16:1) [mitochondrial membrane] + 3.1141e-05 prot_Q9P381 [cytoplasm] => diphosphate [mitochondrial membrane] + CDP-diacylglycerol (1-18:1, 2-16:1) [mitochondrial membrane] | several | - | CDSH_SCHPO | -
r_2443_REVNo1: CDP-diacylglycerol synthase (1-18:1, 2-16:1), mitochondrial membrane (reversible) (No1) | diphosphate [mitochondrial membrane] + CDP-diacylglycerol (1-18:1, 2-16:1) [mitochondrial membrane] + 3.1141e-05 prot_Q9P381 [cytoplasm] => CTP [mitochondrial membrane] + H+ [mitochondrial membrane] + phosphatidate (1-18:1, 2-16:1) [mitochondrial membrane] | several | - | CDSH_SCHPO | -
r_2444No1: CDP-diacylglycerol synthase (1-16:0, 2-18:1), mitochondrial membrane (No1) | CTP [mitochondrial membrane] + H+ [mitochondrial membrane] + phosphatidate (1-16:0, 2-18:1) [mitochondrial membrane] + 3.1141e-05 prot_Q9P381 [cytoplasm] => diphosphate [mitochondrial membrane] + CDP-diacylglycerol (1-16:0, 2-18:1) [mitochondrial membrane] | several | - | CDSH_SCHPO | -
r_2444_REVNo1: CDP-diacylglycerol synthase (1-16:0, 2-18:1), mitochondrial membrane (reversible) (No1) | diphosphate [mitochondrial membrane] + CDP-diacylglycerol (1-16:0, 2-18:1) [mitochondrial membrane] + 3.1141e-05 prot_Q9P381 [cytoplasm] => CTP [mitochondrial membrane] + H+ [mitochondrial membrane] + phosphatidate (1-16:0, 2-18:1) [mitochondrial membrane] | several | - | CDSH_SCHPO | -
r_2445No1: CDP-diacylglycerol synthase (1-16:1, 2-18:1), mitochondrial membrane (No1) | CTP [mitochondrial membrane] + H+ [mitochondrial membrane] + phosphatidate (1-16:1, 2-18:1) [mitochondrial membrane] + 3.1141e-05 prot_Q9P381 [cytoplasm] => diphosphate [mitochondrial membrane] + CDP-diacylglycerol (1-16:1, 2-18:1) [mitochondrial membrane] | several | - | CDSH_SCHPO | -
r_2445_REVNo1: CDP-diacylglycerol synthase (1-16:1, 2-18:1), mitochondrial membrane (reversible) (No1) | diphosphate [mitochondrial membrane] + CDP-diacylglycerol (1-16:1, 2-18:1) [mitochondrial membrane] + 3.1141e-05 prot_Q9P381 [cytoplasm] => CTP [mitochondrial membrane] + H+ [mitochondrial membrane] + phosphatidate (1-16:1, 2-18:1) [mitochondrial membrane] | several | - | CDSH_SCHPO | -